Pathway: O-Antigen nucleotide sugar biosynthesis - Streptomyces koelreuteriae
KEGG pathway skg00541
Organism: Streptomyces koelreuteriae (Prokaryotes > Bacteria > Actinomycetota > Streptomyces)
Genes are placed on KEGG's reference pathway by orthology. The organism may not use every step.
Class: Metabolism > Glycan biosynthesis and metabolism

[dTDP-L-Rha biosynthesis, Glc-1P => dTDP-L-Rha (module M00793, complete in this genome)]
1. D-Glucose 1-phosphate => dTDP-glucose. dTTP + D-Glucose 1-phosphate <=> Diphosphate + dTDP-glucose (R02328, EC 2.7.7.24). Catalysed by glucose-1-phosphate thymidylyltransferase: KJK29_01665, rfbA (KJK29_16215).
2. dTDP-glucose => dTDP-4-oxo-6-deoxy-D-glucose. dTDP-glucose <=> dTDP-4-oxo-6-deoxy-D-glucose + H2O (R06513, EC 4.2.1.46). Catalysed by dTDP-glucose 4,6-dehydratase: rfbB (KJK29_01660), rfbB (KJK29_16045), KJK29_38225.
3. dTDP-4-oxo-6-deoxy-D-glucose <=> dTDP-4-dehydro-beta-L-rhamnose (R06514, EC 5.1.3.13). Catalysed by dTDP-4-dehydrorhamnose 3,5-epimerase: rfbC (KJK29_01645), rfbC (KJK29_33090).
4. dTDP-4-dehydro-beta-L-rhamnose => dTDP-L-rhamnose. dTDP-L-rhamnose + NADP+ <=> dTDP-4-dehydro-beta-L-rhamnose + NADPH + H+ (R02777, EC 1.1.1.133). Catalysed by dTDP-4-dehydrorhamnose reductase: rfbD (KJK29_01655).

[Further reactions]
UDP-glucose => UDP-glucuronate. UDP-glucose + H2O + 2 NAD+ <=> UDP-glucuronate + 2 NADH + 2 H+ (R00286, EC 1.1.1.22). Catalysed by UDPglucose 6-dehydrogenase: KJK29_02570, KJK29_22755.
N-Acetyl-D-mannosamine 6-phosphate <=> N-Acetylneuraminate 9-phosphate. N-Acetylneuraminate 9-phosphate + Orthophosphate <=> N-Acetyl-D-mannosamine 6-phosphate + Phosphoenolpyruvate + H2O (R04435, EC 2.5.1.56). Catalysed by N-acetylneuraminate synthase: KJK29_12960.
D-glycero-beta-D-manno-Heptose 1,7-bisphosphate => D-glycero-beta-D-manno-Heptose 1-phosphate. D-glycero-beta-D-manno-Heptose 1,7-bisphosphate + H2O <=> D-glycero-beta-D-manno-Heptose 1-phosphate + Orthophosphate (R05647, EC 3.1.3.82). Catalysed by D-glycero-D-manno-heptose 1,7-bisphosphate phosphatase: KJK29_06340.
D-Glucose 1-phosphate <=> CDP-glucose. CTP + D-Glucose 1-phosphate <=> Diphosphate + CDP-glucose (R00956, EC 2.7.7.33). Catalysed by glucose-1-phosphate cytidylyltransferase: KJK29_33125.
UDP-N-acetyl-alpha-D-glucosamine => UDP-N-acetyl-2-amino-2-deoxy-D-glucuronate. UDP-N-acetyl-alpha-D-glucosamine + 2 NAD+ + H2O <=> UDP-N-acetyl-2-amino-2-deoxy-D-glucuronate + 2 NADH + 2 H+ (R00421, EC 1.1.1.136). Catalysed by UDP-N-acetyl-D-glucosamine dehydrogenase: KJK29_13765, KJK29_17260.
D-glycero-alpha-D-manno-Heptose 1,7-bisphosphate => D-glycero-alpha-D-manno-Heptose 1-phosphate. D-glycero-alpha-D-manno-Heptose 1,7-bisphosphate + H2O <=> D-glycero-alpha-D-manno-Heptose 1-phosphate + Orthophosphate (R09771, EC 3.1.3.83). Catalysed by D-glycero-D-manno-heptose 1,7-bisphosphate phosphatase: KJK29_06340.
N-Acetyl-D-mannosamine => N-Acetylneuraminate. N-Acetylneuraminate + Orthophosphate <=> N-Acetyl-D-mannosamine + Phosphoenolpyruvate + H2O (R01804, EC 2.5.1.56). Catalysed by N-acetylneuraminate synthase: KJK29_12960.
D-Mannose 1-phosphate <=> GDP-mannose. GTP + D-Mannose 1-phosphate <=> Diphosphate + GDP-mannose (R00885, EC 2.7.7.13). Catalysed by mannose-1-phosphate guanylyltransferase: KJK29_22825; mannose-1-phosphate guanylyltransferase / phosphomannomutase: KJK29_32520.
D-Glucose 1-phosphate <=> UDP-glucose. UTP + D-Glucose 1-phosphate <=> Diphosphate + UDP-glucose (R00289, EC 2.7.7.9). Catalysed by UTP--glucose-1-phosphate uridylyltransferase: galU (KJK29_22050), galU (KJK29_32830).
N-Acetyl-alpha-D-glucosamine 1-phosphate => UDP-N-acetyl-alpha-D-glucosamine. UTP + N-Acetyl-alpha-D-glucosamine 1-phosphate <=> Diphosphate + UDP-N-acetyl-alpha-D-glucosamine (R00416, EC 2.7.7.23). Catalysed by bifunctional UDP-N-acetylglucosamine pyrophosphorylase / glucosamine-1-phosphate N-acetyltransferase: glmU (KJK29_22385).

[Modules complete in this genome]
dTDP-L-Rha biosynthesis, Glc-1P => dTDP-L-Rha (M00793)
